Lysine degradation - Nocardioides pymetrozini R1-1
KEGG pathway npk00310
Organism: Nocardioides pymetrozini R1-1
Genes are placed on KEGG's reference pathway by orthology. The organism may not use every step.
Only part of this genome's gene assignments is listed here.
Class: Metabolism > Amino acid metabolism

## Reactions
* Enzyme N6-(dihydrolipoyl)lysine => Enzyme N6-(lipoyl)lysine. Enzyme N6-(dihydrolipoyl)lysine + NAD+ <=> Enzyme N6-(lipoyl)lysine + NADH + H+ (R07618, EC 1.8.1.4). Catalysed by dihydrolipoyl dehydrogenase: lpdA (ACJ5H2_16000).
